Protein homeostasis > autophagy > initiation complex > accessory component ATG13
Quercus lobata, MapMan bin assignment (PLAZA 5.0)

Identifier: 19.3.1.2
Parent bin: Protein homeostasis > autophagy > initiation complex

Genes assigned to this bin (2):
- ATG13 (Autophagy-related protein 13)
- LOC115995119 (Autophagy-related protein 13)
